Organism: Kribbella sandramycini. Proteins placed by automatic annotation (unreviewed entries).

Sub-pathway: protein N(6)-(lipoyl)lysine from octanoyl-[acyl-carrier-protein]
Step 1 of 2: lipoyl(octanoyl) transferase (EC 2.3.1.181). Genes: lipB (HPO96_02190, A0A7Y4NWQ0)
  octanoyl-[ACP] + L-lysyl-[protein] = N(6)-octanoyl-L-lysyl-[protein] + holo-[ACP] + H(+) [RHEA:17665]
Step 2 of 2: lipoyl synthase (EC 2.8.1.8). Genes: lipA (HPO96_02245, A0A7Y4KUW1)
  [[Fe-S] cluster scaffold protein carrying a second [4Fe-4S](2+) cluster] + N(6)-octanoyl-L-lysyl-[protein] + 2 oxidized [2Fe-2S]-[ferredoxin] + 2 S-adenosyl-L-methionine + 4 H(+) = [[Fe-S] cluster scaffold protein] + N(6)-[(R)-dihydrolipoyl]-L-lysyl-[protein] + 4 Fe(3+) + 2 hydrogen sulfide + 2 5'-deoxyadenosine + 2 L-methionine + 2 reduced [2Fe-2S]-[ferredoxin] [RHEA:16585]

Pathway: protein lipoylation via endogenous pathway (protein modification) in Kribbella sandramycini.
